Organism: Camarhynchus parvulus. Proteins placed by automatic annotation (unreviewed entries).

Other members. Genes: ENSCPVG00000008221.2 (A0A8C3Q8I2)

Pathway: dopamine biosynthesis (catecholamine biosynthesis) in Camarhynchus parvulus.
